Organism: Leptospirillum ferriphilum YSK. Proteins placed by automatic annotation (unreviewed entries).

Sub-pathway: AMP from IMP
Step 1 of 2: adenylosuccinate synthase (EC 6.3.4.4). Genes: purA (Y981_11740, A0A059XWA6)
  IMP + L-aspartate + GTP = N(6)-(1,2-dicarboxyethyl)-AMP + GDP + phosphate + 2 H(+) [RHEA:15753]
Step 2 of 2: adenylosuccinate lyase (EC 4.3.2.2). Genes: Y981_06340 (A0A059XZ07)
  (2S)-2-[5-amino-1-(5-phospho-beta-D-ribosyl)imidazole-4-carboxamido]succinate = 5-amino-1-(5-phospho-beta-D-ribosyl)imidazole-4-carboxamide + fumarate [RHEA:23920]
  N(6)-(1,2-dicarboxyethyl)-AMP = fumarate + AMP [RHEA:16853]

Pathway: AMP biosynthesis via de novo pathway (purine metabolism) in Leptospirillum ferriphilum YSK.
